Glyoxylate and dicarboxylate metabolism in Methanosaeta thermophila (strain DSM 6194 / PT)
Subsystem of Path2Models BMID000000140760, a genome-scale metabolic model of Methanosaeta thermophila (strain DSM 6194 / PT). It holds 16 reactions and 20 genes.
The model assigns no subsystems; reactions are grouped by the KEGG pathway of their KEGG reaction, so a group may be only a fragment of its pathway. Arrows are two-way because the pipeline did not curate directions.

reaction | equation | compartment | EC | gene rule | PMID
MNXR30609_i: isocitrate hydro-lyase (cis-aconitate-forming) | H2O + cis-aconitate(3-) <=> isocitrate(3-) | intracellular | 4.2.1.3 | MTHE_RS01445 [Mthe_0285] | -
MNXR443_i: citrate hydro-lyase (cis-aconitate-forming) | H2O + cis-aconitate(3-) <=> citrate | intracellular | 4.2.1.3, 4.2.1.4 | MTHE_RS01445 [Mthe_0285] or MetaCyc_GHKI_291_MONOMER | -
MNXR1298_i: acetyl-CoA:oxaloacetate C-acetyltransferase (thioester-hydrolysing) | H2O + acetyl-CoA(4-) + oxaloacetate <=> H(+) + CoA + citrate | intracellular | 2.3.3.1, 2.3.3.3, 4.1.3.7 | - | -
MNXR341_i: Acetyl-CoA:acetyl-CoA C-acetyltransferase | CoA + acetoacetyl-CoA(4-) <=> 2 acetyl-CoA(4-) | intracellular | 2.3.1.16, 2.3.1.9 | MTHE_RS07260 [Mthe_1391] | -
MNXR32767_i: L-Glutamate:ammonia ligase (ADP-forming) | H(+) + L-glutamine zwitterion + ADP + phosphate <=> NH4(+) + ATP + L-glutamate | intracellular | 6.3.1.2 | MTHE_RS01265 [Mthe_0249] or MTHE_RS03255 [Mthe_0634] or MetaCyc_GHKI_255_MONOMER or MetaCyc_GHKI_650_MONOMER | -
MNXR35431_i: L-glutamate:ferredoxin oxidoreductase (transaminating) | 2 H(+) + 2 reduced ferredoxin + 2-oxoglutarate + L-glutamine zwitterion <=> 2 oxidized ferredoxin + 2 L-glutamate | intracellular | 1.4.7.1 | MetaCyc_GHKI_217_MONOMER or MetaCyc_GHKI_1197_MONOMER or MetaCyc_GHKI_1557_MONOMER | -
MNXR2758_i: glycine synthase | glycine + (6S)-5,6,7,8-tetrahydrofolate + NAD(+) <=> NADH(2-) + CO(2) + NH4(+) + (6R)-5,10-methylenetetrahydrofolate | intracellular | 1.4.4.2, 1.8.1.4, 2.1.2.10 | MetaCyc_GHKI_933_MONOMER | -
MNXR2200_i: Formate:NAD+ oxidoreductase | formate + NAD(+) <=> NADH(2-) + CO(2) | intracellular | 1.2.1.2 | fdhF [Mthe_0915] or fdhF [Mthe_1339] or MetaCyc_GHKI_943_MONOMER or MetaCyc_GHKI_945_MONOMER or MetaCyc_GHKI_1378_MONOMER | -
MNXR59452_i: Formate:ferricytochrome-b1 oxidoreductase | H(+) + CO(2) + ferrocytochrome b1 <=> formate + ferricytochrome b1 | intracellular | 1.2.2.1 | MetaCyc_GHKI_943_MONOMER or MetaCyc_GHKI_945_MONOMER or MetaCyc_GHKI_1378_MONOMER | -
MNXR2258_i: N-Formyl-L-kynurenine amidohydrolase | H(+) + L-kynurenine zwitterion + formate <=> N-formyl-L-kynurenine zwitterion + H2O | intracellular | 3.5.1.9 | MTHE_RS01950 [Mthe_0383] | -
MNXR2317_i: 10-Formyltetrahydrofolate amidohydrolase | H2O + 10-formyltetrahydrofolate(2-) <=> H(+) + formate + (6S)-5,6,7,8-tetrahydrofolate | intracellular | 3.5.1.10 | MetaCyc_GHKI_1707_MONOMER | -
MNXR2619_i: 5,10-Methylenetetrahydrofolate:glycine hydroxymethyltransferase | (6R)-5,10-methylenetetrahydrofolate + H2O + glycine <=> L-serine + (6S)-5,6,7,8-tetrahydrofolate | intracellular | 2.1.2.1 | glyA [Mthe_1241] or MetaCyc_GHKI_1278_MONOMER | -
MNXR5465_i: L-Serine:glyoxylate aminotransferase | L-serine + glyoxylate <=> glycine + 3-hydroxypyruvate | intracellular | 2.6.1.45 | glyA [Mthe_1241] | -
MNXR3464_i: (S)-malate:NAD+ oxidoreductase | H(+) + NADH(2-) + oxaloacetate <=> NAD(+) + (S)-malate | intracellular | 1.1.1.299, 1.1.1.37, 1.1.1.38 | - | -
MNXR13127_i: D-Ribulose 1,5-bisphosphate oxygenase | 2 H(+) + 3-phospho-D-glycerate + 2-phosphonatoglycolate(3-) <=> D-ribulose 1,5-bisphosphate(4-) + dioxygen | intracellular | 4.1.1.-, 4.1.1.39 | MTHE_RS08470 [Mthe_1616] | -
MNXR154_i: (3R)-3-Hydroxybutanoyl-CoA hydro-lyase | H2O + crotonoyl-CoA(4-) <=> (R)-3-hydroxybutanoyl-CoA(4-) | intracellular | 1.1.1.36, 4.2.1.55 | - | -

Genes: MTHE_RS01445, MetaCyc_GHKI_291_MONOMER, MTHE_RS07260, MTHE_RS01265, MTHE_RS03255, MetaCyc_GHKI_255_MONOMER, MetaCyc_GHKI_650_MONOMER, glyA, MetaCyc_GHKI_1278_MONOMER, MTHE_RS01950, fdhF, MetaCyc_GHKI_943_MONOMER, MetaCyc_GHKI_945_MONOMER, MetaCyc_GHKI_1378_MONOMER, MTHE_RS08470, MetaCyc_GHKI_1707_MONOMER, MetaCyc_GHKI_933_MONOMER, MetaCyc_GHKI_217_MONOMER, MetaCyc_GHKI_1197_MONOMER, MetaCyc_GHKI_1557_MONOMER